IMP biosynthesis via salvage pathway in Lactococcus garvieae Lg2

Class: Purine metabolism. Proteins placed by automatic annotation (unreviewed entries).

Sub-pathway: IMP from hypoxanthine
Step 1 of 1: hypoxanthine phosphoribosyltransferase (EC 2.4.2.8). Genes: LCGL_0015 (F9VGJ2)
  IMP + diphosphate = hypoxanthine + 5-phospho-alpha-D-ribose 1-diphosphate [RHEA:17973]
  GMP + diphosphate = guanine + 5-phospho-alpha-D-ribose 1-diphosphate [RHEA:25424]
